L-arginine biosynthesis in Canis lupus familiaris

Class: Amino-acid biosynthesis. Proteins placed by automatic annotation (unreviewed entries).

Sub-pathway: L-arginine from L-ornithine and carbamoyl phosphate
Step 2 of 3: argininosuccinate synthase (EC 6.3.4.5). Genes: ASS1 (A0A8I3P8L4)
  L-citrulline + L-aspartate + ATP = 2-(N(omega)-L-arginino)succinate + AMP + diphosphate + H(+) [RHEA:10932]
Step 3 of 3: argininosuccinate lyase (EC 4.3.2.1). Genes: ASL (A0A8I3NQ62)
  2-(N(omega)-L-arginino)succinate = fumarate + L-arginine [RHEA:24020]
